One subsystem of EMBL GEMs Legionella gratiana Lyon 8420412, a genome-scale metabolic model of Legionella gratiana Lyon 8420412: 40 reactions and 34 genes.
The model file names no subsystems; reactions are grouped by the subsystem or pathway that their identifiers have in BiGG, VMH, KEGG or MetaCyc, so a group may be only a fragment of its pathway.

1. S-Propane-1,2-diol facilitated transport
   (S)-Propane-1,2-diol [extracellular space] <=> (S)-Propane-1,2-diol [cytosol]

2. Lacaldehyde reductase (S-propane-1,2-diol forming), EC 1.1.1.77
   H+ + L-Lactaldehyde + NADH <=> (S)-Propane-1,2-diol + NAD+  (cytosol)
   Genes: WP_058498848.1 or WP_058499437.1

3. 3-hydroxycinnamate hydroxylase, EC 1.14.13.127
   3-hydroxycinnamic acid + H+ + NADH + O2 => 2,3-dihydroxicinnamic acid + H2O + NAD+  (cytosol)
   Genes: WP_058499653.1

4. 2,3-dihydroxycinnamate 1,2-dioxygenase, EC 1.13.11.16
   2,3-dihydroxicinnamic acid + O2 => H+ + 2-hydroxy-6-ketononatrienedioate  (cytosol)

5. 2-hydroxy-6-ketononotrienedioate hydrolase, EC 3.7.1.14
   H2O + 2-hydroxy-6-ketononatrienedioate => Fumarate + H+ + 2-Oxopent-4-enoate  (cytosol)

6. 2-oxopent-4-enoate hydratase, EC 4.2.1.80
   H2O + 2-Oxopent-4-enoate => 4-Hydroxy-2-oxopentanoate  (cytosol)

7. 4-hydroxy-2-oxopentanoate aldolase, EC 4.1.3.39
   4-Hydroxy-2-oxopentanoate => Acetaldehyde + Pyruvate  (cytosol)
   Genes: WP_058497882.1

8. Aldehyde dehydrogenase (acetaldehyde, NAD), EC 1.2.1.5
   Acetaldehyde + H2O + NAD+ => Acetate + 2 H+ + NADH  (cytosol)
   Genes: WP_058499437.1 or WP_058499679.1

9. Methylisocitrate lyase, EC 4.1.3.30
   Methylisocitrate <=> Pyruvate + Succinate  (cytosol)
   Genes: WP_058499192.1

10. Arabinose-5-phosphate isomerase, EC 5.3.1.13
   D-Ribulose 5-phosphate <=> D-Arabinose 5-phosphate  (cytosol)
   Genes: WP_058500351.1

11. N-acetylmuramate 6-phosphate hydrolase, EC 4.2.1.126
   N-acetylmuramate 6-phosphate + H2O => N-Acetyl-D-glucosamine 6-phosphate + D-Lactate  (cytosol)

12. Alcohol dehydrogenase (methanol), EC 1.1.1.244
   Methanol + NAD+ <=> Formaldehyde + H+ + NADH  (cytosol)
   Genes: WP_058498848.1

13. Alcohol dehydrogenase (glycerol), EC 1.1.1.72
   D-Glyceraldehyde + H+ + NADH <=> Glycerol + NAD+  (cytosol)
   Genes: WP_058499446.1

14. Glycerol kinase, EC 2.7.1.30
   ATP + Glycerol => ADP + Glycerol 3-phosphate + H+  (cytosol)
   Genes: WP_058499239.1

15. Glycerol-3-phosphate dehydrogenase (NADP), EC 1.1.1.94
   Glycerol 3-phosphate + NADP+ <=> Dihydroxyacetone phosphate + H+ + NADPH  (cytosol)
   Genes: WP_058500396.1

16. Alcohol dehydrogenase (butanol), EC 1.1.1, 1.1.1.-
   NAD+ + Butanol <=> Butanal + H+ + NADH  (cytosol)
   Genes: WP_058498848.1

17. Aldehyde dehydrogenase (phenylacetaldehyde, NAD), EC 1.2.1.5
   H2O + NAD+ + Phenylacetaldehyde <=> 2 H+ + NADH + Phenylacetic acid  (cytosol)
   Genes: WP_058497949.1

18. Allantoate amidohydrolase, EC 3.5.3.9
   Allantoate + 2 H+ + 2 H2O => CO2 + 2 Ammonium + (-)-Ureidoglycolate  (cytosol)

19. L-fucose isomerase, EC 5.3.1.3
   D Arabinose <=> D-Ribulose  (cytosol)
   Genes: WP_058498844.1

20. 3,5-cyclic-nucleotide phosphodiesterase
   H2O + Cyclic diguanosine monophosphate => H+ + 5-Phosphoguanylyl(3->5)guanosine  (cytosol)
   Genes: WP_003632139.1 or WP_058497561.1 or WP_058497778.1 or WP_058499827.1 or WP_058500281.1

21. Cytidine hydrolase, EC 3.2.2.8
   Cytidine + H2O => Cytosine + D-Ribose  (cytosol)
   Genes: WP_058499376.1

22. Ribokinase, EC 2.7.1.15
   ATP + D-Ribose => ADP + H+ + Alpha-D-Ribose 5-phosphate  (cytosol)

23. Phosphopentomutase, EC 5.4.2, 5.4.2.2, 5.4.2.7
   Alpha-D-Ribose 1-phosphate <=> Alpha-D-Ribose 5-phosphate  (cytosol)
   Genes: WP_058499361.1

24. Glycerol-2-phosphate phosphatase, EC 3.1.3.19
   Glycerol 2-phosphate + H2O => Glycerol + Phosphate  (cytosol)
   Genes: WP_058499544.1

25. Ketoinositol reductase
   Myo-Inositol + NADP+ <=> H+ + NADPH + 2-Inosose  (cytosol)
   Genes: WP_058499585.1

26. Lactaldehyde dehydrogenase, EC 1.2.1.22
   H2O + L-Lactaldehyde + NAD+ => 2 H+ + L-Lactate + NADH  (cytosol)
   Genes: WP_058499446.1

27. Methylmalonyl-CoA decarboxylase, EC 4.1.1.9
   H+ + (S)-Methylmalonyl-CoA => CO2 + Propanoyl-CoA  (cytosol)

28. 2-methylcitrate synthase, EC 2.3.3.5
   H2O + Oxaloacetate + Propanoyl-CoA => 2-Methylcitrate + CoA + H+  (cytosol)
   Genes: WP_058499191.1

29. 2-methylcitrate dehydratase, EC 4.2.1.79
   2-Methylcitrate => Cis-2-Methylaconitate + H2O  (cytosol)
   Genes: WP_058499190.1

30. 2-methylisocitrate dehydratase, EC 4.2.1.99
   Cis-2-Methylaconitate + H2O <=> Methylisocitrate  (cytosol)
   Genes: WP_058498089.1 or WP_058499097.1

31. Phosphate acetyltransferase, EC 2.3.1.8
   Phosphate + Propanoyl-CoA => CoA + Propanoyl phosphate  (cytosol)

32. Propionate kinase, EC 2.7.2.15
   ADP + Propanoyl phosphate <=> ATP + Propionate (n-C3:0)  (cytosol)
   Genes: WP_058499531.1

33. Acetate-CoA ligase (ADP-forming), EC 6.2.1.13
   ATP + CoA + Propionate (n-C3:0) => ADP + Phosphate + Propanoyl-CoA  (cytosol)
   Genes: WP_058498607.1

34. Phosphoglycolate phosphatase, EC 3.1.3.18
   2-Phosphoglycolate + H2O => Glycolate + Phosphate  (cytosol)
   Genes: WP_058499024.1 or WP_058499522.1 or WP_058500381.1

35. Phosphoglucomutase, EC 5.4.2.5
   D-Glucose 1-phosphate <=> D-Glucose 6-phosphate  (cytosol)
   Genes: WP_058499024.1

36. Phosphomannomutase, EC 5.4.2.8
   D-Mannose 1-phosphate <=> D-Mannose 6-phosphate  (cytosol)
   Genes: WP_058497798.1

37. Phosphopentomutase 2 (deoxyribose), EC 5.4.2.7
   2-Deoxy-D-ribose 1-phosphate <=> 2-Deoxy-D-ribose 5-phosphate  (cytosol)
   Genes: WP_058499361.1

38. Deoxyribose-phosphate aldolase, EC 4.1.2.4
   2-Deoxy-D-ribose 5-phosphate => Acetaldehyde + Glyceraldehyde 3-phosphate  (cytosol)
   Genes: WP_058497516.1

39. UDPglucose 4-epimerase, EC 5.1.3.2
   UDPglucose <=> UDPgalactose  (cytosol)
   Genes: WP_058497968.1 or WP_058498214.1

40. Uridine hydrolase, EC 3.2.2.3
   H2O + Uridine => D-Ribose + Uracil  (cytosol)
   Genes: WP_058499376.1

Genes: WP_058499653.1, WP_058500351.1, WP_058498607.1, WP_058498848.1, WP_058499446.1, WP_058497949.1, WP_058499437.1, WP_058499679.1, WP_058498844.1, WP_003632139.1, WP_058497561.1, WP_058497778.1, WP_058499827.1, WP_058500281.1, WP_058499376.1, WP_058497516.1, WP_058499544.1, WP_058500396.1, WP_058499239.1, WP_058497882.1, WP_058499585.1, WP_058499190.1, WP_058499192.1, WP_058499191.1, WP_058498089.1, WP_058499097.1, WP_058499024.1, WP_058499522.1, WP_058500381.1, WP_058497798.1, WP_058499531.1, WP_058499361.1, WP_058497968.1, WP_058498214.1

Subsystem: Alternate Carbon Metabolism